Galactose metabolism in Vitreimonas silvestris

Class: Carbohydrate metabolism. Proteins placed by automatic annotation (unreviewed entries).

Member: UDP-glucose 4-epimerase (EC 5.1.3.2). Genes: galE_3 (DSM104635_03363, A0A6I6MZE3)
  UDP-alpha-D-glucose = UDP-alpha-D-galactose [RHEA:22168]
